UDP-alpha-D-glucuronate biosynthesis in Prochlorococcus marinus str. MIT 9301

Class: Nucleotide-sugar biosynthesis. Proteins placed by automatic annotation (unreviewed entries).

Sub-pathway: UDP-alpha-D-glucuronate from UDP-alpha-D-glucose
Step 1 of 1: UDP-glucose 6-dehydrogenase (EC 1.1.1.22). Genes: ugd (P9301_13981, A3PE46)
  UDP-alpha-D-glucose + 2 NAD(+) + H2O = UDP-alpha-D-glucuronate + 2 NADH + 3 H(+) [RHEA:23596]
